Cell wall organisation > pectin > rhamnogalacturonan I > modification and degradation > alpha-L-arabinofuranosidase activities
Elaeis guineensis, MapMan bin assignment (PLAZA 5.0)

Identifier: 21.3.2.2.4
Parent bin: Cell wall organisation > pectin > rhamnogalacturonan I > modification and degradation
Child terms with annotated genes: Cell wall organisation > pectin > rhamnogalacturonan I > modification and degradation > alpha-L-arabinofuranosidase activities > bifunctional alpha-L-arabinofuranosidase and beta-D-xylosidase (ASD) (3); Cell wall organisation > pectin > rhamnogalacturonan I > modification and degradation > alpha-L-arabinofuranosidase activities > bifunctional alpha-L-arabinofuranosidase and beta-D-xylosidase (BXL) (8)

Cell wall organisation > pectin > rhamnogalacturonan I > modification and degradation > alpha-L-arabinofuranosidase activities > bifunctional alpha-L-arabinofuranosidase and beta-D-xylosidase (ASD) (3):
- p5.00_sc00094_p0062
- p5.00_sc00094_p0063
- p5.00_sc00210_p0022

Cell wall organisation > pectin > rhamnogalacturonan I > modification and degradation > alpha-L-arabinofuranosidase activities > bifunctional alpha-L-arabinofuranosidase and beta-D-xylosidase (BXL) (8):
p5.00_sc00187_p0016, p5.00_sc00025_p0193, p5.00_sc00025_p0194, p5.00_sc00025_p0080, p5.00_sc00035_p0019, p5.00_sc00025_p0195, p5.00_sc00454_p0009, p5.00_sc00454_p0010
